Organism: Malus domestica
Source: MapMan bin assignment (PLAZA 5.0)

Component (2):
MD09G1179900, MD17G1165500

Component (4):
MD05G1251300, MD05G1224600, MD10G1231800, MD10G1206300

Component (2):
MD05G1246200, MD10G1227000

Component (2):
MD02G1128200, MD15G1243400

Component (2):
MD05G1251400, MD10G1231900

Component (1):
MD08G1028900

Component (1):
MD14G1092100

MapMan bin: Protein homeostasis > ubiquitin-proteasome system > 26S proteasome > 20S core particle > alpha-type components
Identifier: 19.2.5.1.1
Parent bin: Protein homeostasis > ubiquitin-proteasome system > 26S proteasome > 20S core particle
Child terms with annotated genes: Protein homeostasis > ubiquitin-proteasome system > 26S proteasome > 20S core particle > alpha-type components > component alpha type-1 (2); Protein homeostasis > ubiquitin-proteasome system > 26S proteasome > 20S core particle > alpha-type components > component alpha type-2 (4); Protein homeostasis > ubiquitin-proteasome system > 26S proteasome > 20S core particle > alpha-type components > component alpha type-3 (2); Protein homeostasis > ubiquitin-proteasome system > 26S proteasome > 20S core particle > alpha-type components > component alpha type-4 (2); Protein homeostasis > ubiquitin-proteasome system > 26S proteasome > 20S core particle > alpha-type components > component alpha type-5 (2); Protein homeostasis > ubiquitin-proteasome system > 26S proteasome > 20S core particle > alpha-type components > component alpha type-6 (1); Protein homeostasis > ubiquitin-proteasome system > 26S proteasome > 20S core particle > alpha-type components > component alpha type-7 (1)
